Organism: Hornefia porci. Proteins placed by automatic annotation (unreviewed entries).

Member: 3-oxoacyl-[acyl-carrier-protein] reductase (EC 1.1.1.100). Genes: BHK98_09910 (A0A1Q9JJH2)
  a (3R)-hydroxyacyl-[ACP] + NADP(+) = a 3-oxoacyl-[ACP] + NADPH + H(+) [RHEA:17397]
Member: beta-ketoacyl-[acyl-carrier-protein] synthase I (EC 2.3.1.41); beta-ketoacyl-[acyl-carrier-protein] synthase II (EC 2.3.1.179). Genes: BHK98_09915 (A0A1Q9JJL9)
  a fatty acyl-[ACP] + malonyl-[ACP] + H(+) = a 3-oxoacyl-[ACP] + holo-[ACP] + CO2 [RHEA:22836]
  (9Z)-hexadecenoyl-[ACP] + malonyl-[ACP] + H(+) = 3-oxo-(11Z)-octadecenoyl-[ACP] + holo-[ACP] + CO2 [RHEA:55040]
Other members. Genes: acpP (BHK98_06440, A0A1Q9JHQ4), acpP (BHK98_09865, A0A1Q9JJK8), BHK98_09870 (A0A1Q9JJL0)

Pathway: fatty acid biosynthesis (lipid metabolism) in Hornefia porci.
